Pathway: Mismatch repair - Allomicrovenator marinus
KEGG pathway bbae03430
Organism: Allomicrovenator marinus (Prokaryotes > Bacteria > Deltaproteobacteria > Allomicrovenator)
The steps and any description are KEGG's general ones. This genome's genes are matched to them by orthology.
Class: Genetic Information Processing > Replication and repair

DNA mismatch repair (MMR) is a highly conserved biological pathway that plays a key role in maintaining genomic stability. MMR corrects DNA mismatches generated during DNA replication, thereby preventing mutations from becoming permanent in dividing cells. MMR also suppresses homologous recombination and was recently shown to play a role in DNA damage signaling. Defects in MMR are associated with genome-wide instability, predisposition to certain types of cancer including HNPCC, resistance to certain chemotherapeutic agents, and abnormalities in meiosis and sterility in mammalian systems. The Escherichia coli MMR pathway has been extensively studied and is well characterized. In E. coli, the mismatch-activated MutS-MutL-ATP complex licenses MutH to incise the nearest unmethylated GATC sequence. UvrD and an exonuclease generate a gap. This gap is filled by pol III and DNA ligase. The GATC sites are then methylated by Dam. Several human MMR proteins have been identified based on their homology to E. coli MMR proteins. These include human homologs of MutS and MutL. Although E. coli MutS and MutL proteins are homodimers, human MutS and MutL homologs are heterodimers. The role of hemimethylated dGATC sites as a signal for strand discrimination is not conserved from E. coli to human. Human MMR is presumed to be nick-directed in vivo, and is thought to discriminate daughter and template strands using a strand-specific nick.

## Genes
* mutS (FRD01_19990): DNA mismatch repair protein MutS [K03555]
* FRD01_11360: hypothetical protein [K07456]
* FRD01_20130: endonuclease MutS2 [K07456]
* mutL (FRD01_05320): DNA mismatch repair endonuclease MutL [K03572]
* FRD01_00940: ATP-dependent helicase [K03657; EC 5.6.2.4]
* FRD01_17105: AAA family ATPase [K03657; EC 5.6.2.4]
* xseA (FRD01_04705): exodeoxyribonuclease VII large subunit [K03601; EC 3.1.11.6]
* xseB (FRD01_04700): exodeoxyribonuclease VII small subunit [K03602; EC 3.1.11.6]
* recJ (FRD01_02315): single-stranded-DNA-specific exonuclease RecJ [K07462; EC 3.1.-.-]
* FRD01_11095: single-stranded DNA-binding protein [K03111]
* dnaE (FRD01_15415): DNA polymerase III subunit alpha [K02337; EC 2.7.7.7]
* dnaN (FRD01_13385): DNA polymerase III subunit beta [K02338; EC 2.7.7.7]
* dnaX (FRD01_13900): DNA polymerase III subunit gamma/tau [K02343; EC 2.7.7.7]
* holA (FRD01_03860): DNA polymerase III subunit delta [K02340; EC 2.7.7.7]
* holB (FRD01_23685): DNA polymerase III subunit delta' [K02341; EC 2.7.7.7]
* FRD01_10040: 3'-5' exonuclease [K02342; EC 2.7.7.7]
* ligA (FRD01_02745): DNA ligase (NAD(+)) LigA [K01972; EC 6.5.1.2]
